Regulon: LOC104224833 targets
Species: Nicotiana sylvestris
Database: PlantRegMap

Genes with the motif in their promoter (1506):
LOC104209952, LOC104210037, LOC104210077, LOC104210088, LOC104210095, LOC104210098, LOC104210124, LOC104210157, LOC104210173, LOC104210196, LOC104210218, LOC104210239, LOC104210257, LOC104210310, LOC104210339, LOC104210387, LOC104210390, LOC104210401, LOC104210406, LOC104210453, LOC104210458, LOC104210472, LOC104210475, LOC104210508, LOC104210593,
LOC104210601, LOC104210607, LOC104210618, LOC104210622, LOC104210630, LOC104210631, LOC104210673, LOC104210748, LOC104210759, LOC104210783, LOC104210792, LOC104210809, LOC104210810, LOC104210820, LOC104210830, LOC104210843, LOC104210879, LOC104210880, LOC104210883, LOC104210896, LOC104210989, LOC104211015, LOC104211050, LOC104211067, LOC104211068,
LOC104211133, LOC104211151, LOC104211157, LOC104211244, LOC104211277, LOC104211315, LOC104211479, LOC104211490, LOC104211495, LOC104211513, LOC104211523, LOC104211532, LOC104211536, LOC104211566, LOC104211575, LOC104211587, LOC104211607, LOC104211677, LOC104211707, LOC104211710, LOC104211716, LOC104211751, LOC104211804, LOC104211805, LOC104211954,
LOC104212043, LOC104212082, LOC104212115, LOC104212124, LOC104212125, LOC104212133, LOC104212135, LOC104212196, LOC104212199, LOC104212201, LOC104212216, LOC104212292, LOC104212358, LOC104212363, LOC104212409, LOC104212453, LOC104212456, LOC104212466, LOC104212469, LOC104212472, LOC104212525, LOC104212529, LOC104212557, LOC104212565, LOC104212579,
LOC104212606, LOC104212615, LOC104212627, LOC104212648, LOC104212664, LOC104212667, LOC104212753, LOC104212788, LOC104212840, LOC104212861, LOC104212967, LOC104212986, LOC104213010, LOC104213050, LOC104213070, LOC104213122, LOC104213163, LOC104213194, LOC104213201, LOC104213220, LOC104213271, LOC104213279, LOC104213316, LOC104213356, LOC104213402,
LOC104213426, LOC104213436, LOC104213444, LOC104213466, LOC104213469, LOC104213478, LOC104213514, LOC104213535, LOC104213537, LOC104213594, LOC104213605, LOC104213606, LOC104213609, LOC104213682, LOC104213694, LOC104213697, LOC104213738, LOC104213752, LOC104213808, LOC104213832, LOC104213850, LOC104213885, LOC104213913, LOC104213950, LOC104214027,
LOC104214092, LOC104214153, LOC104214161, LOC104214175, LOC104214188, LOC104214205, LOC104214216, LOC104214217, LOC104214244, LOC104214268, LOC104214366, LOC104214375, LOC104214391, LOC104214415, LOC104214424, LOC104214425, LOC104214488, LOC104214500, LOC104214509, LOC104214516, LOC104214539, LOC104214571, LOC104214593, LOC104214605, LOC104214629,
LOC104214632, LOC104214641, LOC104214644, LOC104214648, LOC104214666, LOC104214691, LOC104214706, LOC104214707, LOC104214738, LOC104214742, LOC104214813, LOC104214836, LOC104214842, LOC104214905, LOC104214931, LOC104214978, LOC104214993, LOC104215009, LOC104215021, LOC104215046, LOC104215062, LOC104215070, LOC104215102, LOC104215148, LOC104215162,
LOC104215244, LOC104215263, LOC104215265, LOC104215345, LOC104215362, LOC104215375, LOC104215393, LOC104215439, LOC104215454, LOC104215482, LOC104215504, LOC104215553, LOC104215603, LOC104215606, LOC104215649, LOC104215650, LOC104215651, LOC104215667, LOC104215710, LOC104215747, LOC104215754, LOC104215778, LOC104215830, LOC104215849, LOC104215856,
LOC104215859, LOC104215877, LOC104215887, LOC104215901, LOC104215913, LOC104215939, LOC104215942, LOC104215984, LOC104215998, LOC104216024, LOC104216078, LOC104216125, LOC104216127, LOC104216138, LOC104216171, LOC104216201, LOC104216205, LOC104216211, LOC104216221, LOC104216235, LOC104216240, LOC104216253, LOC104216271, LOC104216284, LOC104216301,
LOC104216312, LOC104216319, LOC104216326, LOC104216327, LOC104216330, LOC104216331, LOC104216346, LOC104216354, LOC104216381, LOC104216396, LOC104216433, LOC104216444, LOC104216457, LOC104216458, LOC104216502, LOC104216507, LOC104216516, LOC104216644, LOC104216650, LOC104216656, LOC104216674, LOC104216727, LOC104216758, LOC104216764, LOC104216878,
LOC104216898, LOC104216913, LOC104216924, LOC104216930, LOC104216985, LOC104216997, LOC104216998, LOC104217022, LOC104217029, LOC104217074, LOC104217108, LOC104217122, LOC104217125, LOC104217157, LOC104217165, LOC104217193, LOC104217201, LOC104217208, LOC104217234, LOC104217258, LOC104217270, LOC104217308, LOC104217322, LOC104217385, LOC104217518,
LOC104217557, LOC104217589, LOC104217618, LOC104217629, LOC104217638, LOC104217664, LOC104217701, LOC104217717, LOC104217723, LOC104217730, LOC104217782, LOC104217835, LOC104217879, LOC104217927, LOC104217940, LOC104217941, LOC104217967, LOC104218026, LOC104218069, LOC104218099, LOC104218104, LOC104218108, LOC104218207, LOC104218208, LOC104218214,
LOC104218231, LOC104218237, LOC104218250, LOC104218254, LOC104218278, LOC104218288, LOC104218302, LOC104218364, LOC104218397, LOC104218450, LOC104218454, LOC104218455, LOC104218515, LOC104218543, LOC104218544, LOC104218548, LOC104218554, LOC104218601, LOC104218602, LOC104218603, LOC104218620, LOC104218628, LOC104218677, LOC104218707, LOC104218724,
LOC104218737, LOC104218898, LOC104218937, LOC104218962, LOC104218979, LOC104218989, LOC104219007, LOC104219022, LOC104219064, LOC104219070, LOC104219091, LOC104219123, LOC104219173, LOC104219216, LOC104219228, LOC104219234, LOC104219256, LOC104219259, LOC104219299, LOC104219309, LOC104219350, LOC104219351, LOC104219355, LOC104219366, LOC104219373,
LOC104219378, LOC104219380, LOC104219381, LOC104219409, LOC104219444, LOC104219501, LOC104219580, LOC104219590, LOC104219602, LOC104219674, LOC104219675, LOC104219676, LOC104219694, LOC104219715, LOC104219733, LOC104219745, LOC104219777, LOC104219795, LOC104219876, LOC104219977, LOC104220012, LOC104220017, LOC104220037, LOC104220081, LOC104220146,
LOC104220162, LOC104220181, LOC104220209, LOC104220251, LOC104220285, LOC104220335, LOC104220363, LOC104220390, LOC104220400, LOC104220469, LOC104220508, LOC104220550, LOC104220553, LOC104220632, LOC104220635, LOC104220650, LOC104220655, LOC104220665, LOC104220737, LOC104220751, LOC104220760, LOC104220784, LOC104220793, LOC104220817, LOC104220848,
LOC104220859, LOC104220938, LOC104220943, LOC104220948, LOC104220969, LOC104220986, LOC104221045, LOC104221055, LOC104221059, LOC104221109, LOC104221114, LOC104221133, LOC104221196, LOC104221200, LOC104221203, LOC104221261, LOC104221262, LOC104221308, LOC104221362, LOC104221399, LOC104221413, LOC104221442, LOC104221481, LOC104221523, LOC104221525,
LOC104221577, LOC104221600, LOC104221641, LOC104221685, LOC104221718, LOC104221721, LOC104221725, LOC104221741, LOC104221748, LOC104221783, LOC104221791, LOC104221829, LOC104221830, LOC104221841, LOC104221847, LOC104221874, LOC104221909, LOC104221941, LOC104221953, LOC104221974, LOC104221977, LOC104222015, LOC104222046, LOC104222072, LOC104222093,
LOC104222135, LOC104222149, LOC104222164, LOC104222174, LOC104222190, LOC104222191, LOC104222217, LOC104222267, LOC104222294, LOC104222388, LOC104222403, LOC104222525, LOC104222536, LOC104222607, LOC104222638, LOC104222645, LOC104222691, LOC104222710, LOC104222767, LOC104222808, LOC104222819, LOC104222823, LOC104222841, LOC104222851, LOC104222853,
LOC104222901, LOC104222907, LOC104222971, LOC104222975, LOC104223006, LOC104223010, LOC104223037, LOC104223053, LOC104223073, LOC104223095, LOC104223103, LOC104223115, LOC104223138, LOC104223148, LOC104223149, LOC104223176, LOC104223186, LOC104223195, LOC104223200, LOC104223242, LOC104223334, LOC104223336, LOC104223442, LOC104223455, LOC104223458,
LOC104223513, LOC104223624, LOC104223640, LOC104223691, LOC104223773, LOC104223808, LOC104223840, LOC104223876, LOC104223887, LOC104223985, LOC104224001, LOC104224135, LOC104224164, LOC104224186, LOC104224196, LOC104224204, LOC104224247, LOC104224251, LOC104224253, LOC104224325, LOC104224326, LOC104224365, LOC104224456, LOC104224468, LOC104224502,
LOC104224504, LOC104224512, LOC104224513, LOC104224514, LOC104224526, LOC104224550, LOC104224558, LOC104224585, LOC104224607, LOC104224653, LOC104224714, LOC104224734, LOC104224761, LOC104224767, LOC104224772, LOC104224777, LOC104224781, LOC104224787, LOC104224805, LOC104224831, LOC104224836, LOC104224852, LOC104224857, LOC104224871, LOC104224904,
LOC104224933, LOC104224934, LOC104224944, LOC104224949, LOC104224967, LOC104224975, LOC104225068, LOC104225143, LOC104225181, LOC104225193, LOC104225204, LOC104225208, LOC104225231, LOC104225263, LOC104225265, LOC104225292, LOC104225312, LOC104225316, LOC104225382, LOC104225415, LOC104225423, LOC104225479, LOC104225483, LOC104225515, LOC104225516,
LOC104225528, LOC104225538, LOC104225544, LOC104225546, LOC104225558, LOC104225569, LOC104225571, LOC104225577, LOC104225579, LOC104225580, LOC104225617, LOC104225622, LOC104225626, LOC104225637, LOC104225644, LOC104225679, LOC104225684, LOC104225689, LOC104225720, LOC104225737, LOC104225765, LOC104225783, LOC104225797, LOC104225819, LOC104225836,
LOC104225855, LOC104225872, LOC104225893, LOC104225894, LOC104225899, LOC104225929, LOC104225951, LOC104225978, LOC104225981, LOC104225991, LOC104226009, LOC104226012, LOC104226047, LOC104226060, LOC104226067, LOC104226090, LOC104226092, LOC104226096, LOC104226099, LOC104226117, LOC104226427, LOC104226475, LOC104226537, LOC104226556, LOC104226561,
LOC104226572, LOC104226610, LOC104226615, LOC104226629, LOC104226665, LOC104226671, LOC104226676, LOC104226711, LOC104226721, LOC104226742, LOC104226793, LOC104226807, LOC104226850, LOC104226883, LOC104226935, LOC104226940, LOC104226961, LOC104227089, LOC104227095, LOC104227119, LOC104227193, LOC104227222, LOC104227223, LOC104227261, LOC104227266,
LOC104227270, LOC104227285, LOC104227352, LOC104227358, LOC104227411, LOC104227472, LOC104227511, LOC104227512, LOC104227522, LOC104227537, LOC104227575, LOC104227583, LOC104227609, LOC104227657, LOC104227670, LOC104227691, LOC104227789, LOC104227823, LOC104227840, LOC104227843, LOC104227848, LOC104227853, LOC104227855, LOC104227857, LOC104227859,
LOC104227882, LOC104227883, LOC104227965, LOC104227970, LOC104227998, LOC104228005, LOC104228017, LOC104228036, LOC104228072, LOC104228115, LOC104228189, LOC104228194, LOC104228200, LOC104228211, LOC104228243, LOC104228250, LOC104228263, LOC104228282, LOC104228348, LOC104228354, LOC104228379, LOC104228438, LOC104228445, LOC104228458, LOC104228524,
LOC104228525, LOC104228526, LOC104228534, LOC104228540, LOC104228544, LOC104228555, LOC104228559, LOC104228611, LOC104228617, LOC104228635, LOC104228652, LOC104228666, LOC104228670, LOC104228671, LOC104228710, LOC104228715, LOC104228752, LOC104228767, LOC104228855, LOC104228858, LOC104228927, LOC104228933, LOC104228980, LOC104229003, LOC104229007,
LOC104229009, LOC104229037, LOC104229092, LOC104229093, LOC104229099, LOC104229109, LOC104229181, LOC104229203, LOC104229232, LOC104229261, LOC104229358, LOC104229425, LOC104229467, LOC104229523, LOC104229614, LOC104229618, LOC104229665, LOC104229670, LOC104229720, LOC104229749, LOC104229753, LOC104229853, LOC104229888, LOC104229907, LOC104229908,
LOC104229923, LOC104229952, LOC104229966, LOC104230009, LOC104230055, LOC104230074, LOC104230083, LOC104230098, LOC104230186, LOC104230257, LOC104230274, LOC104230285, LOC104230289, LOC104230299, LOC104230300, LOC104230303, LOC104230314, LOC104230342, LOC104230363, LOC104230370, LOC104230400, LOC104230430, LOC104230482, LOC104230486, LOC104230503,
LOC104230544, LOC104230559, LOC104230603, LOC104230683, LOC104230713, LOC104230765, LOC104230775, LOC104230896, LOC104230907, LOC104230947, LOC104231018, LOC104231046, LOC104231056, LOC104231090, LOC104231108, LOC104231143, LOC104231214, LOC104231225, LOC104231230, LOC104231253, LOC104231284, LOC104231295, LOC104231338, LOC104231339, LOC104231402,
LOC104231407, LOC104231413, LOC104231428, LOC104231430, LOC104231444, LOC104231480, LOC104231486, LOC104231488, LOC104231495, LOC104231619, LOC104231629, LOC104231668, LOC104231674, LOC104231685, LOC104231729, LOC104231753, LOC104231760, LOC104231898, LOC104231941, LOC104231974, LOC104232028, LOC104232052, LOC104232055, LOC104232068, LOC104232072,
LOC104232074, LOC104232083, LOC104232118, LOC104232122, LOC104232128, LOC104232141, LOC104232228, LOC104232229, LOC104232260, LOC104232271, LOC104232308, LOC104232330, LOC104232467, LOC104232473, LOC104232492, LOC104232533, LOC104232562, LOC104232619, LOC104232638, LOC104232677, LOC104232707, LOC104232713, LOC104232714, LOC104232746, LOC104232785,
LOC104232817, LOC104232896, LOC104232927, LOC104232939, LOC104232947, LOC104233009, LOC104233080, LOC104233088, LOC104233159, LOC104233160, LOC104233164, LOC104233179, LOC104233218, LOC104233234, LOC104233242, LOC104233301, LOC104233305, LOC104233306, LOC104233316, LOC104233337, LOC104233353, LOC104233373, LOC104233390, LOC104233405, LOC104233406,
LOC104233428, LOC104233440, LOC104233444, LOC104233450, LOC104233517, LOC104233545, LOC104233575, LOC104233590, LOC104233591, LOC104233602, LOC104233668, LOC104233741, LOC104233745, LOC104233763, LOC104233862, LOC104233895, LOC104233949, LOC104233953, LOC104233976, LOC104233983, LOC104234003, LOC104234036, LOC104234062, LOC104234087, LOC104234103,
LOC104234105, LOC104234106, LOC104234114, LOC104234127, LOC104234130, LOC104234176, LOC104234199, LOC104234232, LOC104234238, LOC104234269, LOC104234354, LOC104234395, LOC104234410, LOC104234426, LOC104234436, LOC104234461, LOC104234468, LOC104234487, LOC104234505, LOC104234526, LOC104234555, LOC104234596, LOC104234621, LOC104234634, LOC104234642,
LOC104234651, LOC104234662, LOC104234665, LOC104234693, LOC104234717, LOC104234723, LOC104234731, LOC104234766, LOC104234770, LOC104234795, LOC104234851, LOC104234879, LOC104234897, LOC104234898, LOC104234902, LOC104234944, LOC104234951, LOC104234973, LOC104235068, LOC104235174, LOC104235212, LOC104235225, LOC104235256, LOC104235393, LOC104235417,
LOC104235451, LOC104235564, LOC104235578, LOC104235607, LOC104235614, LOC104235670, LOC104235674, LOC104235690, LOC104235711, LOC104235715, LOC104235727, LOC104235736, LOC104235828, LOC104235860, LOC104235862, LOC104235869, LOC104235931, LOC104235956, LOC104235957, LOC104236008, LOC104236027, LOC104236052, LOC104236119, LOC104236131, LOC104236147,
LOC104236160, LOC104236177, LOC104236179, LOC104236180, LOC104236184, LOC104236231, LOC104236258, LOC104236317, LOC104236321, LOC104236348, LOC104236379, LOC104236389, LOC104236396, LOC104236397, LOC104236422, LOC104236424, LOC104236454, LOC104236470, LOC104236479, LOC104236486, LOC104236530, LOC104236547, LOC104236580, LOC104236583, LOC104236593,
LOC104236667, LOC104236673, LOC104236730, LOC104236736, LOC104236776, LOC104236803, LOC104236818, LOC104236831, LOC104236859, LOC104236861, LOC104236868, LOC104236871, LOC104236886, LOC104236894, LOC104236906, LOC104236938, LOC104236946, LOC104236951, LOC104236976, LOC104236991, LOC104236993, LOC104237004, LOC104237016, LOC104237033, LOC104237042,
LOC104237086, LOC104237122, LOC104237232, LOC104237240, LOC104237359, LOC104237367, LOC104237412, LOC104237487, LOC104237578, LOC104237585, LOC104237587, LOC104237626, LOC104237632, LOC104237655, LOC104237721, LOC104237743, LOC104237777, LOC104237800, LOC104237821, LOC104237945, LOC104237946, LOC104237947, LOC104237972, LOC104237981, LOC104237988,
LOC104238021, LOC104238041, LOC104238059, LOC104238066, LOC104238123, LOC104238134, LOC104238187, LOC104238227, LOC104238232, LOC104238234, LOC104238241, LOC104238246, LOC104238252, LOC104238262, LOC104238306, LOC104238309, LOC104238317, LOC104238327, LOC104238332, LOC104238348, LOC104238392, LOC104238420, LOC104238472, LOC104238483, LOC104238525,
LOC104238539, LOC104238541, LOC104238565, LOC104238574, LOC104238606, LOC104238640, LOC104238643, LOC104238742, LOC104238747, LOC104238795, LOC104238808, LOC104238832, LOC104238835, LOC104238848, LOC104238900, LOC104238901, LOC104238911, LOC104238916, LOC104238938, LOC104238942, LOC104239081, LOC104239142, LOC104239207, LOC104239288, LOC104239299,
LOC104239306, LOC104239309, LOC104239348, LOC104239352, LOC104239359, LOC104239379, LOC104239404, LOC104239418, LOC104239431, LOC104239491, LOC104239506, LOC104239507, LOC104239511, LOC104239524, LOC104239550, LOC104239572, LOC104239596, LOC104239682, LOC104239690, LOC104239733, LOC104239777, LOC104239795, LOC104239799, LOC104239803, LOC104239807,
LOC104239831, LOC104239847, LOC104239849, LOC104239884, LOC104239947, LOC104239970, LOC104240018, LOC104240032, LOC104240039, LOC104240040, LOC104240068, LOC104240073, LOC104240074, LOC104240106, LOC104240131, LOC104240145, LOC104240168, LOC104240201, LOC104240219, LOC104240273, LOC104240380, LOC104240386, LOC104240449, LOC104240464, LOC104240471,
LOC104240585, LOC104240598, LOC104240601, LOC104240614, LOC104240628, LOC104240647, LOC104240677, LOC104240680, LOC104240698, LOC104240733, LOC104240738, LOC104240744, LOC104240763, LOC104240799, LOC104240837, LOC104240848, LOC104240890, LOC104240899, LOC104240950, LOC104240954, LOC104240955, LOC104240977, LOC104240980, LOC104240984, LOC104241022,
LOC104241078, LOC104241205, LOC104241230, LOC104241239, LOC104241272, LOC104241274, LOC104241289, LOC104241290, LOC104241330, LOC104241385, LOC104241386, LOC104241390, LOC104241394, LOC104241457, LOC104241488, LOC104241512, LOC104241524, LOC104241582, LOC104241810, LOC104241813, LOC104241841, LOC104241860, LOC104241870, LOC104241949, LOC104242037,
LOC104242114, LOC104242149, LOC104242152, LOC104242159, LOC104242235, LOC104242268, LOC104242273, LOC104242301, LOC104242302, LOC104242303, LOC104242321, LOC104242323, LOC104242345, LOC104242381, LOC104242395, LOC104242403, LOC104242412, LOC104242446, LOC104242456, LOC104242490, LOC104242507, LOC104242548, LOC104242612, LOC104242631, LOC104242664,
LOC104242665, LOC104242701, LOC104242725, LOC104242743, LOC104242800, LOC104242822, LOC104242905, LOC104242916, LOC104242920, LOC104242970, LOC104243031, LOC104243049, LOC104243147, LOC104243214, LOC104243249, LOC104243253, LOC104243275, LOC104243300, LOC104243321, LOC104243353, LOC104243373, LOC104243400, LOC104243406, LOC104243412, LOC104243416,
LOC104243423, LOC104243444, LOC104243527, LOC104243550, LOC104243551, LOC104243638, LOC104243701, LOC104243705, LOC104243706, LOC104243745, LOC104243760, LOC104243780, LOC104243785, LOC104243787, LOC104243844, LOC104243852, LOC104243988, LOC104244033, LOC104244105, LOC104244158, LOC104244164, LOC104244187, LOC104244190, LOC104244216, LOC104244231,
LOC104244267, LOC104244269, LOC104244315, LOC104244390, LOC104244394, LOC104244465, LOC104244472, LOC104244482, LOC104244523, LOC104244551, LOC104244611, LOC104244642, LOC104244645, LOC104244648, LOC104244728, LOC104244773, LOC104244779, LOC104244790, LOC104244797, LOC104244830, LOC104244975, LOC104244998, LOC104245060, LOC104245122, LOC104245153,
LOC104245176, LOC104245215, LOC104245265, LOC104245295, LOC104245344, LOC104245357, LOC104245365, LOC104245388, LOC104245408, LOC104245416, LOC104245442, LOC104245460, LOC104245491, LOC104245492, LOC104245506, LOC104245540, LOC104245561, LOC104245644, LOC104245663, LOC104245675, LOC104245692, LOC104245836, LOC104245847, LOC104245884, LOC104245923,
LOC104245976, LOC104245978, LOC104246022, LOC104246034, LOC104246042, LOC104246107, LOC104246144, LOC104246192, LOC104246201, LOC104246207, LOC104246239, LOC104246255, LOC104246278, LOC104246313, LOC104246365, LOC104246381, LOC104246424, LOC104246453, LOC104246514, LOC104246530, LOC104246604, LOC104246652, LOC104246735, LOC104246783, LOC104246797,
LOC104246866, LOC104246891, LOC104246935, LOC104246948, LOC104246949, LOC104246991, LOC104247014, LOC104247039, LOC104247053, LOC104247073, LOC104247109, LOC104247124, LOC104247145, LOC104247260, LOC104247289, LOC104247294, LOC104247298, LOC104247308, LOC104247321, LOC104247362, LOC104247372, LOC104247398, LOC104247416, LOC104247425, LOC104247464,
LOC104247485, LOC104247492, LOC104247518, LOC104247529, LOC104247542, LOC104247569, LOC104247589, LOC104247609, LOC104247661, LOC104247669, LOC104247727, LOC104247738, LOC104247783, LOC104247849, LOC104247850, LOC104247856, LOC104247888, LOC104247889, LOC104247902, LOC104247974, LOC104247976, LOC104248061, LOC104248122, LOC104248132, LOC104248133,
LOC104248135, LOC104248139, LOC104248176, LOC104248258, LOC104248265, LOC104248294, LOC104248330, LOC104248372, LOC104248396, LOC104248416, LOC104248426, LOC104248475, LOC104248506, LOC104248582, LOC104248586, LOC104248599, LOC104248629, LOC104248641, LOC104248674, LOC104248750, LOC104248801, LOC104248966, LOC104248977, LOC104248983, LOC104249070,
LOC104249089, LOC104249105, LOC104249180, LOC104249206, LOC104249209, LOC104249223, LOC104249234, LOC104249344, LOC104249353, LOC104249354, LOC104249364, LOC104249381, LOC104249407, LOC104249460, LOC104249467, LOC104249498, LOC104249504, LOC104249560, LOC104249588, LOC104249624, LOC104249717, LOC104249741, LOC104249785, LOC104249834, LOC104249883,
LOC104249897, LOC104249900, LOC104249922, LOC104249976, LOC104249997, LOC104250011, LOC104250013, LOC104250040, LOC104250090, LOC104250129, LOC104250181, NisyCp085, NisyCp106, rpl22, rpoA, rps19, rrn16, rrn23, TRNAA-AGC, TRNAA-UGC, TRNAD-GUC, TRNAE-UUC, TRNAF-GAA, TRNAG-GCC, TRNAG-UCC,
TRNAL-UAA, TRNAM-CAU, TRNAN-GUU, TRNAQ-UUG, TRNAS-AGA, trnI
